Organism: Parendozoicomonas haliclonae. Proteins placed by automatic annotation (unreviewed entries).

Sub-pathway: 1-deoxy-D-xylulose 5-phosphate from D-glyceraldehyde 3-phosphate and pyruvate
Step 1 of 1: 1-deoxy-D-xylulose-5-phosphate synthase (EC 2.2.1.7). Genes: dxs (EHSB41UT_03292, A0A1X7AN45)
  D-glyceraldehyde 3-phosphate + pyruvate + H(+) = 1-deoxy-D-xylulose 5-phosphate + CO2 [RHEA:12605]

Pathway: 1-deoxy-D-xylulose 5-phosphate biosynthesis (metabolic intermediate biosynthesis) in Parendozoicomonas haliclonae.
